One subsystem of EMBL GEMs Niveispirillum irakense DSM 11586, a genome-scale metabolic model of Niveispirillum irakense DSM 11586: 3 reactions and 4 genes.
The model file names no subsystems; reactions are grouped by the subsystem or pathway that their identifiers have in BiGG, VMH, KEGG or MetaCyc, so a group may be only a fragment of its pathway.

1. Glycine C acetyltransferase  irreversible, EC 2.3.1.37
   L-2-Amino-3-oxobutanoate + Coenzyme A => Acetyl-CoA + Glycine  (cytosol)
   Genes: WP_051330104.1

2. L-allo-Threonine Aldolase, EC 4.1.2.5
   L-Allo-threonine => Acetaldehyde + Glycine  (cytosol)
   Genes: WP_029013049.1 or WP_029013497.1

3. Threonine aldolase, EC 4.1.2.5
   L-Threonine => Acetaldehyde + Glycine  (cytosol)
   Genes: WP_029013049.1 or WP_029013497.1 or WP_029014245.1

Genes: WP_051330104.1, WP_029013049.1, WP_029013497.1, WP_029014245.1

Subsystem: Glycine, serine, alanine, and threonine metabolism